Lysine biosynthesis in Owenweeksia hongkongensis DSM 17368

Genome GCF_000236705.1 (Bacteroidota); 10 of 12 orthologous groups present.

- MetL1, Aspartate kinase (COG0527; EC 2.7.2.4): OWEHO_RS08165 (WP_041627508.1, 416 aa)
  L-aspartate + ATP = 4-phospho-L-aspartate + ADP
- Asd, Aspartate-semialdehyde dehydrogenase (COG0136; EC 1.2.1.11): OWEHO_RS12015 (WP_014202752.1, 330 aa)
  L-aspartate 4-semialdehyde + phosphate + NADP(+) = 4-phospho-L-aspartate + NADPH + H(+)
- DapA, 4-hydroxy-tetrahydrodipicolinate synthase (COG0329; EC 4.3.3.7): OWEHO_RS03680 (WP_014201121.1, 293 aa)
  L-aspartate 4-semialdehyde + pyruvate = (2S,4S)-4-hydroxy-2,3,4,5-tetrahydrodipicolinate + H2O + H(+)
- DapB, 4-hydroxy-tetrahydrodipicolinate reductase (COG0289; EC 1.17.1.8): OWEHO_RS01825 (WP_014200750.1, 235 aa)
  (1) (S)-2,3,4,5-tetrahydrodipicolinate + NAD(+) + H2O = (2S,4S)-4-hydroxy-2,3,4,5-tetrahydrodipicolinate + NADH + H(+). (2) (S)-2,3,4,5-tetrahydrodipicolinate + NADP(+) + H2O = (2S,4S)-4-hydroxy-2,3,4,5-tetrahydrodipicolinate + NADPH + H(+)
- DapD, Tetrahydrodipicolinate N-succinyltransferase (COG2171; EC 2.3.1.117): OWEHO_RS05915 (WP_014201567.1, 271 aa)
  (S)-2,3,4,5-tetrahydrodipicolinate + succinyl-CoA + H2O = (S)-2-succinylamino-6-oxoheptanedioate + CoA
- AbgB, N-acetyldiaminopimelate deacetylase (COG1473; EC 3.5.1.47): OWEHO_RS11365 (WP_014202623.1, 377 aa)
  N-acetyl-(2S,6S)-2,6-diaminopimelate + H2O = (2S,6S)-2,6-diaminopimelate + acetate
- DapF, Diaminopimelate epimerase (COG0253; EC 5.1.1.7): OWEHO_RS05005 (WP_014201382.1, 259 aa)
  (2S,6S)-2,6-diaminopimelate = meso-2,6-diaminopimelate
- LysA, Diaminopimelate decarboxylase (COG0019; EC 4.1.1.20): OWEHO_RS08200 (WP_014202010.1, 410 aa)
  meso-2,6-diaminopimelate + H(+) = L-lysine + CO2
- LysX, LysW-2-aminoadipate ligase (COG0189; EC 6.3.2.43): OWEHO_RS03565 (WP_014201098.1, 303 aa)
  [amino-group carrier protein]-C-terminal-L-glutamate + L-2-aminoadipate + ATP = [amino-group carrier protein]-C-terminal-N-(1,4-dicarboxybutan-1-yl)-L-glutamine + ADP + phosphate + H(+)
- Saccharopine reductase, EC 1.5.1.10 (COG1748): OWEHO_RS15645 (WP_014203465.1, 448 aa)
Not found in this genome: ARO8 (COG1167), Lys2b (COG3320)
